RNA biosynthesis > RNA polymerase III-dependent transcription > TFIIIb transcription factor complex
Eucalyptus grandis, MapMan bin assignment (PLAZA 5.0)

Identifier: 15.4.3
Parent bin: RNA biosynthesis > RNA polymerase III-dependent transcription
Child terms with annotated genes: RNA biosynthesis > RNA polymerase III-dependent transcription > TFIIIb transcription factor complex > component BRF1 (1); RNA biosynthesis > RNA polymerase III-dependent transcription > TFIIIb transcription factor complex > component BDP1 (1)

RNA biosynthesis > RNA polymerase III-dependent transcription > TFIIIb transcription factor complex > component BRF1 (1):
- LOC104443341 (transcription factor IIIB 60 kDa subunit)

RNA biosynthesis > RNA polymerase III-dependent transcription > TFIIIb transcription factor complex > component BDP1 (1):
- LOC104439057 (hypothetical protein)
